Organism: Candidate division WOR-3 bacterium, genome GCA_020341755.1 (Other_Bacteria); 3 of 11 orthologous groups of one pathway present.

- Gdh, Glucose 1-dehydrogenase (COG1063; EC 1.1.1.47): JSW02_00080 (UCC13060.1, 351 aa)
- Gnl, Gluconolactonase (COG3386; EC 3.1.1.17): JSW02_10565 (UCC11771.1, 919 aa)
- GarK, Glycerate 2-kinase (COG1929; EC 2.7.1.165): JSW02_01635 (UCC12263.1, 376 aa)
Not found in this genome: Gld (COG2303), GntK (COG3265), GntF (COG1070), Gad (COG4948), CutA (COG1529), CutB (COG1319), CutC (COG2080), GckA (COG2379)

Pathway or system: Non-phosphorylated Entner-Doudoroff pathway.
